Peptidoglycan biosynthesis in Paraburkholderia silviterrae

Class: Cell wall biogenesis. Proteins placed by automatic annotation (unreviewed entries).

Member: D-alanine--D-alanine ligase (EC 6.3.2.4). Genes: ddl (EYW47_33765, A0A4R5M0D7)
  2 D-alanine + ATP = D-alanyl-D-alanine + ADP + phosphate + H(+) [RHEA:11224]
Member: UDP-N-acetylmuramate dehydrogenase (EC 1.3.1.98). Genes: murB (EYW47_31385, A0A4R5M1Q1)
  UDP-N-acetyl-alpha-D-muramate + NADP(+) = UDP-N-acetyl-3-O-(1-carboxyvinyl)-alpha-D-glucosamine + NADPH + H(+) [RHEA:12248]
Member: glutamate racemase (EC 5.1.1.3). Genes: murI (EYW47_04355, A0A4R5MDE2)
  L-glutamate = D-glutamate [RHEA:12813]
Member: UDP-N-acetylmuramoyl-L-alanine--D-glutamate ligase (EC 6.3.2.9). Genes: murD (EYW47_33745, A0A4V6PJ08)
  UDP-N-acetyl-alpha-D-muramoyl-L-alanine + D-glutamate + ATP = UDP-N-acetyl-alpha-D-muramoyl-L-alanyl-D-glutamate + ADP + phosphate + H(+) [RHEA:16429]
Member: UDP-N-acetylglucosamine 1-carboxyvinyltransferase (EC 2.5.1.7). Genes: murA (EYW47_30045, A0A4R5M2T6)
  phosphoenolpyruvate + UDP-N-acetyl-alpha-D-glucosamine = UDP-N-acetyl-3-O-(1-carboxyvinyl)-alpha-D-glucosamine + phosphate [RHEA:18681]
Member: UDP-N-acetylmuramate--L-alanine ligase (EC 6.3.2.8). Genes: murC (EYW47_33760, A0A4R5M0X6)
  UDP-N-acetyl-alpha-D-muramate + L-alanine + ATP = UDP-N-acetyl-alpha-D-muramoyl-L-alanine + ADP + phosphate + H(+) [RHEA:23372]
Member: UDP-N-acetylmuramoyl-L-alanyl-D-glutamate--2,6-diaminopimelate ligase (EC 6.3.2.13). Genes: murE (EYW47_33730, A0A4R5M0C1)
  UDP-N-acetyl-alpha-D-muramoyl-L-alanyl-D-glutamate + meso-2,6-diaminopimelate + ATP = UDP-N-acetyl-alpha-D-muramoyl-L-alanyl-gamma-D-glutamyl-meso-2,6-diaminopimelate + ADP + phosphate + H(+) [RHEA:23676]
Member: peptidoglycan glycosyltransferase (EC 2.4.99.28). Genes: ftsW (EYW47_33750, A0A4R5M097), mtgA (EYW47_34020, A0A4R5M0J1), EYW47_30215 (A0A4R5M278), EYW47_26880 (A0A4R5M375), EYW47_21215 (A0A4R5M6A3), rodA (EYW47_11265, A0A4R5MBA6), EYW47_07285 (A0A4V2ZZJ6)
  [GlcNAc-(1->4)-Mur2Ac(oyl-L-Ala-gamma-D-Glu-L-Lys-D-Ala-D-Ala)](n)-di-trans,octa-cis-undecaprenyl diphosphate + beta-D-GlcNAc-(1->4)-Mur2Ac(oyl-L-Ala-gamma-D-Glu-L-Lys-D-Ala-D-Ala)-di-trans,octa-cis-undecaprenyl diphosphate = [GlcNAc-(1->4)-Mur2Ac(oyl-L-Ala-gamma-D-Glu-L-Lys-D-Ala-D-Ala)](n+1)-di-trans,octa-cis-undecaprenyl diphosphate + di-trans,octa-cis-undecaprenyl diphosphate + H(+) [RHEA:23708]
Member: UDP-N-acetylmuramoyl-tripeptide--D-alanyl-D-alanine ligase (EC 6.3.2.10). Genes: murF (EYW47_33735, A0A4R5M090)
  D-alanyl-D-alanine + UDP-N-acetyl-alpha-D-muramoyl-L-alanyl-gamma-D-glutamyl-meso-2,6-diaminopimelate + ATP = UDP-N-acetyl-alpha-D-muramoyl-L-alanyl-gamma-D-glutamyl-meso-2,6-diaminopimeloyl-D-alanyl-D-alanine + ADP + phosphate + H(+) [RHEA:28374]
Member: phospho-N-acetylmuramoyl-pentapeptide-transferase (EC 2.7.8.13). Genes: mraY (EYW47_33740, A0A4R5M0E2)
  UDP-N-acetyl-alpha-D-muramoyl-L-alanyl-gamma-D-glutamyl-meso-2,6-diaminopimeloyl-D-alanyl-D-alanine + di-trans,octa-cis-undecaprenyl phosphate = di-trans,octa-cis-undecaprenyl diphospho-N-acetyl-alpha-D-muramoyl-L-alanyl-D-glutamyl-meso-2,6-diaminopimeloyl-D-alanyl-D-alanine + UMP [RHEA:28386]
Member: undecaprenyldiphospho-muramoylpentapeptide beta-N-acetylglucosaminyltransferase (EC 2.4.1.227). Genes: murG (EYW47_33755, A0A4R5M0M5)
  di-trans,octa-cis-undecaprenyl diphospho-N-acetyl-alpha-D-muramoyl-L-alanyl-D-glutamyl-meso-2,6-diaminopimeloyl-D-alanyl-D-alanine + UDP-N-acetyl-alpha-D-glucosamine = di-trans,octa-cis-undecaprenyl diphospho-[N-acetyl-alpha-D-glucosaminyl-(1->4)]-N-acetyl-alpha-D-muramoyl-L-alanyl-D-glutamyl-meso-2,6-diaminopimeloyl-D-alanyl-D-alanine + UDP + H(+) [RHEA:31227]
Other members. Genes: ftsI (EYW47_33725, A0A4R5M0T7), EYW47_12220 (A0A4R5MBQ6), mrdA (EYW47_11270, A0A4R5MCI7), murJ (EYW47_08520, A0A4R5MCJ6), ftsI (EYW47_36920, A0A4V2ZXY5), EYW47_10050 (A0A4V6PJ58)
